Organism: Solimonas terrae. Proteins placed by automatic annotation (unreviewed entries).

Sub-pathway: malonyl-CoA from acetyl-CoA
Step 1 of 1: biotin carboxylase (EC 6.3.4.14). Genes: accC (G7Y85_11400, A0A6M2BRZ5)
  N(6)-biotinyl-L-lysyl-[protein] + hydrogencarbonate + ATP = N(6)-carboxybiotinyl-L-lysyl-[protein] + ADP + phosphate + H(+) [RHEA:13501]
Step 1 of 1: acetyl-CoA carboxytransferase (EC 2.1.3.15). Genes: accA (G7Y85_02090, A0A6M2BNB6), accD (G7Y85_15705, A0A6M2BUQ0)
  N(6)-carboxybiotinyl-L-lysyl-[protein] + acetyl-CoA = N(6)-biotinyl-L-lysyl-[protein] + malonyl-CoA [RHEA:54728]

Pathway: malonyl-CoA biosynthesis (lipid metabolism) in Solimonas terrae.
